Organism: Chamaesiphon polymorphus CCALA 037. Proteins placed by automatic annotation (unreviewed entries).

Sub-pathway: protoheme from protoporphyrin-IX
Step 1 of 1: protoporphyrin ferrochelatase (EC 4.98.1.1); coproporphyrin ferrochelatase (EC 4.99.1.9). Genes: hemH (C7B77_03010, A0A2T1GLY7)
  heme b + 2 H(+) = protoporphyrin IX + Fe(2+) [RHEA:22584]
  Fe-coproporphyrin III + 2 H(+) = coproporphyrin III + Fe(2+) [RHEA:49572]

Pathway: protoheme biosynthesis (porphyrin-containing compound metabolism) in Chamaesiphon polymorphus CCALA 037.
